Organism: Micromonospora viridifaciens. Proteins placed by automatic annotation (unreviewed entries).

Member: glycine hydroxymethyltransferase (EC 2.1.2.1). Genes: glyA (GA0074695_1399, A0A1C4VFB9), glyA (GA0074695_4499, A0A1C4YNI5)
  (6R)-5,10-methylene-5,6,7,8-tetrahydrofolate + glycine + H2O = (6S)-5,6,7,8-tetrahydrofolate + L-serine [RHEA:15481]
Member: methylenetetrahydrofolate reductase (NADH) (EC 1.5.1.54); methylenetetrahydrofolate reductase [NAD(P)H] (EC 1.5.1.20). Genes: GA0074695_2010 (A0A1C4W278)
  (6S)-5-methyl-5,6,7,8-tetrahydrofolate + NAD(+) = (6R)-5,10-methylene-5,6,7,8-tetrahydrofolate + NADH + H(+) [RHEA:19821]
Member: methylenetetrahydrofolate dehydrogenase (NADP(+)) (EC 1.5.1.5); methenyltetrahydrofolate cyclohydrolase (EC 3.5.4.9). Genes: folD (GA0074695_1164, A0A1C4V5N2), folD (GA0074695_3620, A0A1C4XUK0)
  (6R)-5,10-methylene-5,6,7,8-tetrahydrofolate + NADP(+) = (6R)-5,10-methenyltetrahydrofolate + NADPH [RHEA:22812]
  (6R)-5,10-methenyltetrahydrofolate + H2O = (6R)-10-formyltetrahydrofolate + H(+) [RHEA:23700]

Pathway: tetrahydrofolate interconversion (one-carbon metabolism) in Micromonospora viridifaciens.
